Lipopolysaccharide biosynthesis in Desulfonema ishimotonii

Class: Bacterial outer membrane biogenesis. Proteins placed by automatic annotation (unreviewed entries).

Member: 3-deoxy-8-phosphooctulonate synthase (EC 2.5.1.55). Genes: kdsA (DENIS_3603, A0A401G097)
  D-arabinose 5-phosphate + phosphoenolpyruvate + H2O = 3-deoxy-alpha-D-manno-2-octulosonate-8-phosphate + phosphate [RHEA:14053]
